# Pentose and glucuronate interconversions - Novosphingobium humi
KEGG pathway nhum00040
Organism: Novosphingobium humi (Prokaryotes > Bacteria > Alphaproteobacteria > Novosphingobium)
Derived from the reference map by orthology, which does not show that the pathway is active here.
Only part of this genome's gene assignments is listed here.
Class: Metabolism > Carbohydrate metabolism

Glucuronate degradation, glucuronate => pyruvate + glyceraldehyde-3P (module M00061, complete in this genome):
1) D-Glucuronate <=> D-Fructuronate (R01482, EC 5.3.1.12). Catalysed by glucuronate isomerase: uxaC (PQ457_07710), uxaC (PQ457_21385).
2) D-Fructuronate <=> D-Mannonate. D-Mannonate + NAD+ <=> D-Fructuronate + NADH + H+ (R02454, EC 1.1.1.57). Catalysed by fructuronate reductase: PQ457_07715, PQ457_21380.
3) D-Mannonate <=> 2-Dehydro-3-deoxy-D-gluconate. D-Mannonate <=> 2-Dehydro-3-deoxy-D-gluconate + H2O (R05606, EC 4.2.1.8). Catalysed by mannonate dehydratase: PQ457_21345; mannonate dehydratase: PQ457_09875, PQ457_21395.
4) 2-Dehydro-3-deoxy-D-gluconate <=> 2-Dehydro-3-deoxy-6-phospho-D-gluconate. ATP + 2-Dehydro-3-deoxy-D-gluconate <=> ADP + 2-Dehydro-3-deoxy-6-phospho-D-gluconate (R01541, EC 2.7.1.45). Catalysed by 2-dehydro-3-deoxygluconokinase: PQ457_07675, PQ457_21375.
5) 2-Dehydro-3-deoxy-6-phospho-D-gluconate <=> Pyruvate + D-Glyceraldehyde 3-phosphate. 2-Dehydro-3-deoxy-6-phospho-D-gluconate <=> D-Glyceraldehyde 3-phosphate + Pyruvate (R05605, EC 4.1.2.14). Catalysed by 2-dehydro-3-deoxyphosphogluconate aldolase / (4S)-4-hydroxy-2-oxoglutarate aldolase: PQ457_14290.

Further reactions:
UDP-glucose <=> UDP-glucuronate. UDP-glucose + H2O + 2 NAD+ <=> UDP-glucuronate + 2 NADH + 2 H+ (R00286, EC 1.1.1.22). Catalysed by UDPglucose 6-dehydrogenase: PQ457_14805.
D-Xylulose <=> D-Xylulose 5-phosphate. ATP + D-Xylulose <=> ADP + D-Xylulose 5-phosphate (R01639, EC 2.7.1.17). Catalysed by xylulokinase: xylB (PQ457_17445).
D-Glucose 1-phosphate => UDP-glucose. UTP + D-Glucose 1-phosphate <=> Diphosphate + UDP-glucose (R00289, EC 2.7.7.9). Catalysed by UTP--glucose-1-phosphate uridylyltransferase: galU (PQ457_15375).
D-Galacturonate <=> D-Tagaturonate (R01983, EC 5.3.1.12). Catalysed by glucuronate isomerase: uxaC.
D-Altronate => 2-Dehydro-3-deoxy-D-gluconate. D-Altronate <=> 2-Dehydro-3-deoxy-D-gluconate + H2O (R01540, EC 4.2.1.7). Catalysed by altronate hydrolase: PQ457_07655.
L-Xylulose <=> L-Lyxose (R01906, EC 5.3.1.-). Catalysed by L-rhamnose isomerase / sugar isomerase: rhaI (PQ457_12850).
D-Xylose => D-Xylonolactone. D-Xylose + NAD+ <=> D-Xylonolactone + NADH + H+ (R01429, EC 1.1.1.175). Catalysed by D-xylose 1-dehydrogenase: PQ457_09890.
D-Xylonolactone <=> D-Xylonate. D-Xylonolactone + H2O <=> D-Xylonate (R02427, EC 3.1.1.110). Catalysed by xylono-1,5-lactonase: PQ457_09885.
D-Xylonate <=> 2-Dehydro-3-deoxy-D-xylonate. D-Xylonate <=> 2-Dehydro-3-deoxy-D-xylonate + H2O (R02429, EC 4.2.1.82). Catalysed by xylonate dehydratase: PQ457_02015, PQ457_09900, PQ457_20240.
2,5-Dioxopentanoate => 2-Oxoglutarate. 2,5-Dioxopentanoate + NADP+ + H2O <=> 2-Oxoglutarate + NADPH + H+ (R00264, EC 1.2.1.26). Catalysed by 2,5-dioxopentanoate dehydrogenase: PQ457_00610, PQ457_02030.
D-Xylose <=> D-Xylulose (R01432, EC 5.3.1.5). Catalysed by xylose isomerase: xylA (PQ457_17440).
5-Dehydro-4-deoxy-D-glucuronate <=> (4S)-4,6-Dihydroxy-2,5-dioxohexanoate (R04383, EC 5.3.1.17). Catalysed by 4-deoxy-L-threo-5-hexosulose-uronate ketol-isomerase: kduI (PQ457_07665).
2-Dehydro-3-deoxy-D-gluconate <=> (4S)-4,6-Dihydroxy-2,5-dioxohexanoate. 2-Dehydro-3-deoxy-D-gluconate + NAD+ <=> (4S)-4,6-Dihydroxy-2,5-dioxohexanoate + NADH + H+ (R01542, EC 1.1.1.127). Catalysed by 2-dehydro-3-deoxy-D-gluconate 5-dehydrogenase: kduD (PQ457_07670).
D-Ribulose 5-phosphate <=> D-Xylulose 5-phosphate (R01529, EC 5.1.3.1). Catalysed by ribulose-phosphate 3-epimerase: rpe (PQ457_00355).

Modules complete in this genome:
Glucuronate degradation, glucuronate => pyruvate + glyceraldehyde-3P (M00061)
